Organism: Mucilaginibacter pedocola. Proteins placed by automatic annotation (unreviewed entries).

Other members. Genes: lspA (BC343_11010, A0A1S9PB81), lspA (BC343_07880, A0A1S9PCN2)

Pathway: lipoprotein biosynthesis (signal peptide cleavage) (protein modification) in Mucilaginibacter pedocola.
